CTP biosynthesis via salvage pathway in Neobacillus mesonae

Class: Pyrimidine metabolism. Proteins placed by automatic annotation (unreviewed entries).

Sub-pathway: CTP from cytidine
Step 1 of 3: uridine/cytidine kinase (EC 2.7.1.48). Genes: udk (CHR53_20390, A0A3T0I266)
  uridine + ATP = UMP + ADP + H(+) [RHEA:16825]
  cytidine + ATP = CMP + ADP + H(+) [RHEA:24674]
